N-acetylmuramate degradation in Proteus vulgaris

Class: Amino-sugar metabolism. Proteins placed by automatic annotation (unreviewed entries).

Member: N-acetylmuramic acid 6-phosphate etherase (EC 4.2.1.126). Genes: murQ (GTH24_01840, A0A6G6SDS9), murQ (GTH24_00050, A0A6G6SEV8)
  N-acetyl-D-muramate 6-phosphate + H2O = N-acetyl-D-glucosamine 6-phosphate + (R)-lactate [RHEA:26410]
